L-homocysteine biosynthesis in Qipengyuania atrilutea

Class: Amino-acid biosynthesis. Proteins placed by automatic annotation (unreviewed entries).

Sub-pathway: L-homocysteine from S-adenosyl-L-homocysteine
Step 1 of 1: adenosylhomocysteinase (EC 3.13.2.1). Genes: ahcY (HUV48_04275, A0A850H2V6)
  S-adenosyl-L-homocysteine + H2O = L-homocysteine + adenosine [RHEA:21708]
